Aminoacyl-tRNA biosynthesis - Roseomonas cutis
KEGG pathway rcd00970
Organism: Roseomonas cutis (Prokaryotes > Bacteria > Alphaproteobacteria > Roseomonas)
The steps and any description are KEGG's general ones. This genome's genes are matched to them by orthology.
Only part of this genome's gene assignments is listed here.
Class: Genetic Information Processing > Translation

[Reactions]
L-Asparaginyl-tRNA(Asn) => L-Aspartyl-tRNA(Asn). L-Asparaginyl-tRNA(Asn) + L-Glutamate + Orthophosphate + ADP <=> L-Aspartyl-tRNA(Asn) + L-Glutamine + ATP + H2O (R04212, EC 6.3.5.6). Catalysed by aspartyl-tRNA(Asn)/glutamyl-tRNA(Gln) amidotransferase subunit B: gatB (LPC08_10665).
Glutaminyl-tRNA => L-Glutamyl-tRNA(Gln). Glutaminyl-tRNA + L-Glutamate + Orthophosphate + ADP <=> L-Glutamyl-tRNA(Gln) + L-Glutamine + ATP + H2O (R03905, EC 6.3.5.7). Catalysed by aspartyl-tRNA(Asn)/glutamyl-tRNA(Gln) amidotransferase subunit B: gatB.
L-Glutamate => L-Glutamyl-tRNA(Glu). tRNA(Glu) + L-Glutamate + ATP <=> L-Glutamyl-tRNA(Glu) + Diphosphate + AMP (R05578, EC 6.1.1.17). Catalysed by glutamyl-tRNA synthetase: gltX (LPC08_07575), gltX (LPC08_09490).

[Other genes on the map]
LPC08_18185: tRNA-Arg [K14219]
